Biotin biosynthesis in Pilimelia anulata

Class: Cofactor biosynthesis. Proteins placed by automatic annotation (unreviewed entries).

Sub-pathway: 7,8-diaminononanoate from 8-amino-7-oxononanoate (SAM route)
Step 1 of 1: adenosylmethionine--8-amino-7-oxononanoate transaminase (EC 2.6.1.62). Genes: bioA (GCM10010123_15220, A0A8J3FBS2)
  (8S)-8-amino-7-oxononanoate + S-adenosyl-L-methionine = S-adenosyl-4-methylsulfanyl-2-oxobutanoate + (7R,8S)-7,8-diammoniononanoate [RHEA:16861]

Sub-pathway: biotin from 7,8-diaminononanoate
Step 1 of 2: dethiobiotin synthase (EC 6.3.3.3). Genes: bioD (GCM10010123_05330, A0A8J3F7G3)
  (7R,8S)-7,8-diammoniononanoate + CO2 + ATP = (4R,5S)-dethiobiotin + ADP + phosphate + 3 H(+) [RHEA:15805]
Step 2 of 2: biotin synthase (EC 2.8.1.6). Genes: bioB (GCM10010123_05310, A0A8J3F674)
  (4R,5S)-dethiobiotin + (sulfur carrier)-SH + 2 reduced [2Fe-2S]-[ferredoxin] + 2 S-adenosyl-L-methionine = (sulfur carrier)-H + biotin + 2 5'-deoxyadenosine + 2 L-methionine + 2 oxidized [2Fe-2S]-[ferredoxin] [RHEA:22060]
